# Cell division > cell cycle organisation > cell cycle control > CYCLIN-dependent protein kinase complex > catalytic component CDKG

Organism: Manihot esculenta
Source: MapMan bin assignment (MapMan store resource 540)

Genes assigned to this bin (3):
- LOC110617871 (cyclin-dependent kinase G-2)
- LOC110628329 (cyclin-dependent kinase G-2)
- LOC110630061 (cyclin-dependent kinase G-2)

Identifier: 13.2.1.2.7
Parent bin: Cell division > cell cycle organisation > cell cycle control > CYCLIN-dependent protein kinase complex
